Pathway: O-Antigen nucleotide sugar biosynthesis - Cetorhinus maximus (basking shark)
KEGG pathway cmam00541
Organism: Cetorhinus maximus (basking shark)
Genes are placed on KEGG's reference pathway by orthology. The organism may not use every step.
Only part of this genome's gene assignments is listed here.
Class: Metabolism > Glycan biosynthesis and metabolism

## Reactions
* UDP-glucose => UDP-glucuronate. UDP-glucose + H2O + 2 NAD+ <=> UDP-glucuronate + 2 NADH + 2 H+ (R00286, EC 1.1.1.22). Catalysed by UDPglucose 6-dehydrogenase: ugdh (144683446), LOC144686042 (144686042).
* UDP-N-acetyl-alpha-D-glucosamine => N-Acetyl-D-mannosamine. UDP-N-acetyl-alpha-D-glucosamine + H2O <=> N-Acetyl-D-mannosamine + UDP (R00414, EC 3.2.1.183). Catalysed by bifunctional UDP-N-acetylglucosamine 2-epimerase / N-acetylmannosamine kinase: gne (144693670).
* N-Acetyl-D-mannosamine => N-Acetyl-D-mannosamine 6-phosphate. ATP + N-Acetyl-D-mannosamine <=> ADP + N-Acetyl-D-mannosamine 6-phosphate (R02705, EC 2.7.1.60). Catalysed by bifunctional UDP-N-acetylglucosamine 2-epimerase / N-acetylmannosamine kinase: gne.
